Pathway: Epithelial cell signaling in Helicobacter pylori infection - Delphinapterus leucas (beluga whale)
KEGG pathway dle05120
Organism: Delphinapterus leucas (beluga whale) (Eukaryotes > Animals > Mammals > Artiodactyla)
Projected from a reference pathway through KEGG orthologs, so not all of it need apply to this organism.
Class: Human Diseases > Infectious disease: bacterial

## Interactions and regulation (reference wiring, genes placed by orthology)
* Key: -> activation, -| inhibition, => induced expression, =| repressed expression, --- binding, -+- dissociation, ..> indirect effect, -/- lost interaction, ... state change.
* F11R group (F11R, JAM2, JAM3, IGSF5) --- TJP1
* ADAM17 -> HBEGF
* HBEGF -> EGFR
* CXCL8 -> CXCR2/111171817 [CXCR1]
* CXCR2/111171817 [CXCR1] ..> ADAM10
* ADAM10 -> HBEGF
* CSK -| SRC/LYN
* PAK1 -> MAP3K14
* PAK1 ..> MAP2K4 (phosphorylation)
* MAP3K14 -> the complex of CHUK + IKBKG + IKBKB (phosphorylation)
* MAP2K4 -> MAPK10/MAPK9/MAPK8 (phosphorylation)
* MAPK10/MAPK9/MAPK8 -> JUN
* JUN => CXCL8; 111187576 [CXCL1_2_3]/111187591 [CXCL1_2_3]/111187662 [CXCL1_2_3]
* CHUK phosphorylates NFKBIA
* NFKBIA -+- NFKB1/RELA
* NFKB1/RELA => CCL5; 111187576 [CXCL1_2_3]/111187591 [CXCL1_2_3]/111187662 [CXCL1_2_3]; CXCL8
* IKBKB phosphorylates NFKBIA
* MAPK14 group (MAPK14, MAPK13, MAPK12, MAPK11) => CXCL8; 111187576 [CXCL1_2_3]/111187591 [CXCL1_2_3]/111187662 [CXCL1_2_3]
* PTPRZ1 ..> GIT1 (phosphorylation)
* NOD1 ..> NFKB1/RELA
* ATP6V1H group (ATP6V1H, ATP6V1A, ATP6V0D2, ATP6V0D1, ATP6V1B1, ATP6V1B2, ATP6V1C2, ATP6V1C1, ATP6V1D, ATP6V1E1, ATP6V1F, ATP6V1G3, ATP6V1G2, ATP6V1G1, ATP6V0E2, ATP6V0E1, ATP6V0A1, ATP6V0A4, TCIRG1, ATP6V0A2, ATP6V0C, ATP6V0B, ATP6AP1) is linked to H+ (relation type not given)

## Genes
* PLCG1 (111184170): 1-phosphatidylinositol 4,5-bisphosphate phosphodiesterase gamma-1 isoform X1 [K01116; EC 3.1.4.11]
* ATP6V1H (111165851): V-type proton ATPase subunit H isoform X1 [K02144]
* ATP6V1A (111164226): V-type proton ATPase catalytic subunit A [K02145; EC 7.1.2.2]
* ATP6V0D2 (111164943): V-type proton ATPase subunit d 2 [K02146]
* ATP6V0D1 (111179634): V-type proton ATPase subunit d 1 isoform X1 [K02146]
* ATP6V1B1 (111167895): V-type proton ATPase subunit B, kidney isoform [K02147]
* ATP6V1B2 (111168992): V-type proton ATPase subunit B, brain isoform [K02147]
* ATP6V1C2 (111164453): V-type proton ATPase subunit C 2 isoform X1 [K02148]
* ATP6V1C1 (111180364): V-type proton ATPase subunit C 1 isoform X1 [K02148]
* ATP6V1D (111173049): V-type proton ATPase subunit D isoform X1 [K02149]
* ATP6V1E1 (111176589): V-type proton ATPase subunit E 1 [K02150]
* ATP6V1F (111178650): V-type proton ATPase subunit F [K02151]
* ATP6V1G3 (111168339): V-type proton ATPase subunit G 3 [K02152]
* ATP6V1G2 (111170660): V-type proton ATPase subunit G 2 [K02152]
* ATP6V1G1 (111177288): V-type proton ATPase subunit G 1 [K02152]
* ATP6V0E2 (111177071): V-type proton ATPase subunit e 2 [K02153]
* ATP6V0E1 (111185469): V-type proton ATPase subunit e 1 [K02153]
* ATP6V0A1 (111166249): V-type proton ATPase 116 kDa subunit a isoform X1 [K02154]
* ATP6V0A4 (111182722): V-type proton ATPase 116 kDa subunit a [K02154]
* TCIRG1 (111183651): V-type proton ATPase 116 kDa subunit a isoform X1 [K02154]
* ATP6V0A2 (111186888): V-type proton ATPase 116 kDa subunit a isoform X1 [K02154]
* ATP6V0C (111185201): V-type proton ATPase 16 kDa proteolipid subunit [K02155]
* CASP3 (111173401): caspase-3 isoform X1 [K02187; EC 3.4.22.56]
* NFKB1 (111179110): nuclear factor NF-kappa-B p105 subunit isoform X1 [K02580]
* ATP6V0B (111175714): V-type proton ATPase 21 kDa proteolipid subunit isoform X1 [K03661]
* ATP6AP1 (111170959): V-type proton ATPase subunit S1 [K03662]
* 111171817: C-X-C chemokine receptor type 2-like [K04175]
* EGFR (111184548): epidermal growth factor receptor isoform X1 [K04361; EC 2.7.10.1]
* RAC1 (111181886): ras-related C3 botulinum toxin substrate 1 [K04392]
* CDC42 (111163214): cell division control protein 42 homolog isoform X1 [K04393]
* 111175094: LOW QUALITY PROTEIN: cell division control protein 42 homolog [K04393]
* PAK1 (111184900): serine/threonine-protein kinase PAK 1 [K04409; EC 2.7.11.1]
* MAP2K4 (111186018): dual specificity mitogen-activated protein kinase kinase 4 isoform X1 [K04430; EC 2.7.12.2]
* MAPK10 (111168108): mitogen-activated protein kinase 10 isoform X1 [K04440; EC 2.7.11.24]
* MAPK9 (111169265): mitogen-activated protein kinase 9 isoform X1 [K04440; EC 2.7.11.24]
* MAPK8 (111169895): mitogen-activated protein kinase 8 isoform X1 [K04440; EC 2.7.11.24]
* MAPK14 (111178736): mitogen-activated protein kinase 14 isoform X1 [K04441; EC 2.7.11.24]
* MAPK13 (111178738): mitogen-activated protein kinase 13 isoform X2 [K04441; EC 2.7.11.24]
* MAPK12 (111186361): mitogen-activated protein kinase 12 isoform X1 [K04441; EC 2.7.11.24]
* MAPK11 (111186364): mitogen-activated protein kinase 11 isoform X1 [K04441; EC 2.7.11.24]
* JUN (111175871): transcription factor AP-1 [K04448]
* MAP3K14 (111170190): mitogen-activated protein kinase kinase kinase 14 isoform X1 [K04466; EC 2.7.11.25]
* CHUK (111172396): inhibitor of nuclear factor kappa-B kinase subunit alpha isoform X1 [K04467; EC 2.7.11.10]
* NFKBIA (111173225): NF-kappa-B inhibitor alpha [K04734]
* RELA (111183745): transcription factor p65 isoform X1 [K04735]
* CXCR2 (111171816): C-X-C chemokine receptor type 2 isoform X1 [K05050]
* MET (111179292): hepatocyte growth factor receptor isoform X1 [K05099; EC 2.7.10.1]
* 111187576: C-X-C motif chemokine 1/2/3 [K05505]
* 111187591: C-X-C motif chemokine 1/2/3 [K05505]
* 111187662: C-X-C motif chemokine 1/2/3 [K05505]
* TJP1 (111164686): tight junction protein ZO-1 isoform X1 [K05701]
* SRC (111184199): proto-oncogene tyrosine-protein kinase Src isoform X1 [K05704; EC 2.7.10.2]
* CSK (111177819): tyrosine-protein kinase CSK isoform X1 [K05728; EC 2.7.10.4]
* GIT1 (111185737): ARF GTPase-activating protein GIT1 isoform X3 [K05737]
* LYN (111165865): tyrosine-protein kinase Lyn isoform X1 [K05854; EC 2.7.10.2]
* PLCG2 (111179463): 1-phosphatidylinositol 4,5-bisphosphate phosphodiesterase gamma-2 [K05859; EC 3.1.4.11]
* ADAM17 (111164496): disintegrin and metalloproteinase domain-containing protein 17 isoform X1 [K06059; EC 3.4.24.86]
* F11R (111167080): junctional adhesion molecule A [K06089]
* ADAM10 (111177664): disintegrin and metalloproteinase domain-containing protein 10 [K06704; EC 3.4.24.81]
* JAM2 (111174940): junctional adhesion molecule B isoform X1 [K06735]
* JAM3 (111165467): junctional adhesion molecule C [K06785]
* IGSF5 (111163870): junctional adhesion molecule 4 [K06786]
* IKBKB (111173552): inhibitor of nuclear factor kappa-B kinase subunit beta isoform X1 [K07209; EC 2.7.11.10]
* IKBKG (111170969): NF-kappa-B essential modulator isoform X1 [K07210]
* 111187198: tyrosine-protein phosphatase non-receptor type 11-like [K07293; EC 3.1.3.48]
* PTPN11 (111188123): tyrosine-protein phosphatase non-receptor type 11 isoform X1 [K07293; EC 3.1.3.48]
* PTPRZ1 (111179076): receptor-type tyrosine-protein phosphatase zeta isoform X1 [K08114; EC 3.1.3.48]
* HBEGF (111182530): proheparin-binding EGF-like growth factor isoform X2 [K08523]
* NOD1 (111180075): nucleotide-binding oligomerization domain-containing protein 1 [K08727]
* CXCL8 (111187634): interleukin-8 isoform X1 [K10030]
* CCL5 (111163675): C-C motif chemokine 5 [K12499]
